Gluconeogenesis in Bradyrhizobium jicamae

Class: Carbohydrate biosynthesis. Proteins placed by automatic annotation (unreviewed entries).

Member: fructose-bisphosphatase (EC 3.1.3.11); fructose-bisphosphate aldolase (EC 4.1.2.13). Genes: fbp (CQ12_03000, A0A0R3LK55)
  beta-D-fructose 1,6-bisphosphate + H2O = beta-D-fructose 6-phosphate + phosphate [RHEA:11064]
  beta-D-fructose 1,6-bisphosphate = D-glyceraldehyde 3-phosphate + dihydroxyacetone phosphate [RHEA:14729]
Member: triose-phosphate isomerase (EC 5.3.1.1). Genes: tpiA (CQ12_21850, A0A0R3LU33)
  D-glyceraldehyde 3-phosphate = dihydroxyacetone phosphate [RHEA:18585]
Member: phosphoenolpyruvate carboxykinase (ATP) (EC 4.1.1.49). Genes: pckA (CQ12_08880, A0A0R3KT33)
  oxaloacetate + ATP = phosphoenolpyruvate + ADP + CO2 [RHEA:18617]
